# Protein biosynthesis > aminoacyl-tRNA synthetase activities > phenylalanine-tRNA ligase

Organism: Quercus lobata
Source: MapMan bin assignment (PLAZA 5.0)

Genes assigned to this bin (1):
- LOC115986449 (phenylalanyl-tRNA synthetase class IIc family protein)

Identifier: 17.2.15
Parent bin: Protein biosynthesis > aminoacyl-tRNA synthetase activities
